A KEGG organism pathway
Organism: Zymoseptoria tritici (Eukaryotes > Fungi > Ascomycetes > Dothideomycetes)
Derived from the reference map by orthology, which does not show that the pathway is active here.

Interactions and regulation (reference wiring, genes placed by orthology):
- MYCGRDRAFT_77882 [RAPTOR] binds TOR1.
- TOR1 binds MYCGRDRAFT_50614 [MLST8].
- The complex of MYCGRDRAFT_77882 [RAPTOR] + TOR1 + MYCGRDRAFT_50614 [MLST8] inhibits the complex of MYCGRDRAFT_73716 [ULK2] + MYCGRDRAFT_58223 [ATG13] + MYCGRDRAFT_54658 [ATG11] + MYCGRDRAFT_74422 [ATG101] by phosphorylation.
- The complex of MYCGRDRAFT_77882 [RAPTOR] + TOR1 + MYCGRDRAFT_50614 [MLST8] activates MgTAP42.
- MgTAP42 activates MgPP2Ac.
- MgPP2Ac inhibits the complex of MYCGRDRAFT_73716 [ULK2] + MYCGRDRAFT_58223 [ATG13] + MYCGRDRAFT_54658 [ATG11] + MYCGRDRAFT_74422 [ATG101] by dephosphorylation.
- MYCGRDRAFT_73716 [ULK2] activates MYCGRDRAFT_58223 [ATG13].
- MYCGRDRAFT_58223 [ATG13] binds MYCGRDRAFT_74422 [ATG101] and MYCGRDRAFT_54658 [ATG11].
- MYCGRDRAFT_54658 [ATG11] binds MYCGRDRAFT_74422 [ATG101].
- MYCGRDRAFT_70260 [PIK3C3] activates 1-Phosphatidyl-D-myo-inositol by phosphorylation.
- MYCGRDRAFT_86699 [ATG5] binds MYCGRDRAFT_40907 [ATG12].
- The complex of MYCGRDRAFT_40907 [ATG12] + MYCGRDRAFT_86699 [ATG5] activates MYCGRDRAFT_99699 [ATG3].
- MYCGRDRAFT_49421 [ATG4] inhibits Phosphatidylethanolamine.
- MYCGRDRAFT_100434 [ATG7] activates MYCGRDRAFT_40907 [ATG12].

Genes:
- MYCGRDRAFT_77882: hypothetical protein [K07204]
- TOR1 (MYCGRDRAFT_67795): TOR1 phosphatidylinositol 3-kinase [K07203; EC 2.7.11.1]
- MYCGRDRAFT_50614: hypothetical protein [K08266]
- MYCGRDRAFT_73716: hypothetical protein [K08269; EC 2.7.11.1]
- MYCGRDRAFT_58223: hypothetical protein [K08331]
- MYCGRDRAFT_74422: hypothetical protein [K19730]
- MYCGRDRAFT_54658: hypothetical protein [K08330]
- MgTAP42 (MYCGRDRAFT_75819): phosphatase 2A-associated protein [K17606]
- MgPP2Ac (MYCGRDRAFT_101229): MgPP2Ac, protein phosphatase 2A catalytic sub-unit [K04382; EC 3.1.3.16]
- MYCGRDRAFT_100550: hypothetical protein [K17907]
- MYCGRDRAFT_83423: hypothetical protein [K17906]
- MYCGRDRAFT_75475: hypothetical protein [K17908]
- MYCGRDRAFT_72630: Beclin-like protein [K08334]
- MYCGRDRAFT_70260: hypothetical protein [K00914; EC 2.7.1.137]
- MYCGRDRAFT_75360: protein kinase WD40 [K08333; EC 2.7.11.1]
- MYCGRDRAFT_40907: hypothetical protein [K08336]
- MYCGRDRAFT_86699: hypothetical protein [K08339]
- MYCGRDRAFT_100434: hypothetical protein [K08337]
- MYCGRDRAFT_99699: hypothetical protein [K08343]
- MYCGRDRAFT_49421: hypothetical protein [K08342; EC 3.4.22.-]

The pathway described above: Autophagy - other - Zymoseptoria tritici
KEGG pathway ztr04136
Class: Cellular Processes > Transport and catabolism
